DUMP biosynthesis in Arthrobacter glacialis

Class: Pyrimidine metabolism. Proteins placed by automatic annotation (unreviewed entries).

Sub-pathway: dUMP from dCTP
Step 1 of 1: dCTP deaminase (dUMP-forming) (EC 3.5.4.30). Genes: dcd (CVS27_00255, A0A2S4A0S9)
  dCTP + 2 H2O = dUMP + NH4(+) + diphosphate [RHEA:19205]

Sub-pathway: dUMP from dCTP (dUTP route)
Step 2 of 2: dUTP diphosphatase (EC 3.6.1.23). Genes: dut (CVS27_12115, A0A2S3ZWM1)
  dUTP + H2O = dUMP + diphosphate + H(+) [RHEA:10248]
